Malonyl-CoA biosynthesis in Saccharopolyspora rhizosphaerae

Class: Lipid metabolism. Proteins placed by automatic annotation (unreviewed entries).

Sub-pathway: malonyl-CoA from acetyl-CoA
Step 1 of 1: acetyl-CoA carboxytransferase (EC 2.1.3.15). Genes: EIL87_05415 (A0A3R8P2Z5)
  N(6)-carboxybiotinyl-L-lysyl-[protein] + acetyl-CoA = N(6)-biotinyl-L-lysyl-[protein] + malonyl-CoA [RHEA:54728]

Not placed at a step:
Other members. Genes: EIL87_11455 (A0A426JUP4)
